A KEGG organism pathway
Organism: Ipomoea nil (Japanese morning glory) (Eukaryotes > Plants > Eudicots > Morning-glory family)
Genes are placed on KEGG's reference pathway by orthology. The organism may not use every step.

Genes:
* 109188182: serine acetyltransferase 1, chloroplastic [K00640; EC 2.3.1.30]
* 109192378: serine acetyltransferase 5-like [K00640; EC 2.3.1.30]
* 109171133: serine acetyltransferase 5-like [K00640; EC 2.3.1.30]
* 109177746: serine acetyltransferase 2-like [K00640; EC 2.3.1.30]
* 109172515: probable serine acetyltransferase 2 [K00640; EC 2.3.1.30]

The pathway described above: Exopolysaccharide biosynthesis - Ipomoea nil (Japanese morning glory)
KEGG pathway ini00543
Class: Metabolism > Glycan biosynthesis and metabolism
